Organism: Spirodela polyrhiza
Source: MapMan bin assignment (PLAZA 5.0)

Genes assigned to this bin (1):
- Spipo12G0011700

MapMan bin: Chromatin organisation > histone chaperone activities > HIRA histone chaperone complex > component CABIN1
Identifier: 12.2.3.3
Parent bin: Chromatin organisation > histone chaperone activities > HIRA histone chaperone complex
